Malonyl-CoA biosynthesis in Oenanthe oenanthe

Class: Lipid metabolism. Proteins placed by automatic annotation (unreviewed entries).

Other members. Genes: Acac (OENOEN_R05320, A0A7L1EFY7)
